PpGpp biosynthesis in Francisella tularensis subsp. novicida U112

Class: Purine metabolism. Proteins placed by automatic annotation (unreviewed entries).

Sub-pathway: ppGpp from GDP
Step 1 of 1: guanosine-3',5'-bis(diphosphate) 3'-diphosphatase (EC 3.1.7.2). Genes: spoT (FTN_1198, A0Q769)
  guanosine 3',5'-bis(diphosphate) + H2O = GDP + diphosphate + H(+) [RHEA:14253]
